Mycobactin biosynthesis in Micromonospora robiginosa

Class: Siderophore biosynthesis. Proteins placed by automatic annotation (unreviewed entries).

Other members. Genes: H1D33_23995 (A0A7L6B347), H1D33_24010 (A0A7L6B423)
